Organism: Amaricoccus solimangrovi. Proteins placed by automatic annotation (unreviewed entries).

Sub-pathway: UMP from uracil
Step 1 of 1: uracil phosphoribosyltransferase (EC 2.4.2.9). Genes: upp (FJM51_19765, A0A501WKJ2)
  UMP + diphosphate = 5-phospho-alpha-D-ribose 1-diphosphate + uracil [RHEA:13017]

Pathway: UMP biosynthesis via salvage pathway (pyrimidine metabolism) in Amaricoccus solimangrovi.
